theophylline degradation in Ectocarpus fasciculatus
Subsystem of 16bestgem Ectocarpus fasciculatus MALE, a genome-scale metabolic model of Ectocarpus fasciculatus. It holds 4 reactions and 3 genes.

reaction | equation | compartment | EC | gene rule | PMID
RXN-13109: rxn07757 | 3-methylxanthine + NAD(P)H + dioxygen + H+ => xanthine + NAD(P)+ + formaldehyde + H2O | cytosol | - | predicted_E_siliculosus_1a_M_contig595_13798_1_vs_E-fasciculatus_M_contig382 | -
RXN0-901: xanthine:NAD+ oxidoreductase | xanthine + NAD+ + H2O <=> urate + NADH + H+ | cytosol | - | (E_fasciculatus_M_contig40_12482_1) or (E_fasciculatus_M_contig299_9797_1) | -
XANTHINE-OXIDASE-RXN: Xanthine:oxygen oxidoreductase | xanthine + dioxygen + H2O => urate + hydrogen peroxide | cytosol | - | (E_fasciculatus_M_contig40_12482_1) or (E_fasciculatus_M_contig299_9797_1) | -
RXN-13110: theophylline N1-demethylase | theophylline + NAD(P)H + dioxygen + H+ => 1-methylxanthine + NAD(P)+ + formaldehyde + H2O | cytosol | - | predicted_E_siliculosus_1a_M_contig595_13798_1_vs_E-fasciculatus_M_contig382 | -